Reactions with no subsystem in Aquimixticola soesokkakensis CECT 8620
Subsystem of EMBL GEMs Aquimixticola soesokkakensis CECT 8620, a genome-scale metabolic model of Aquimixticola soesokkakensis CECT 8620. It holds 14 reactions and 9 genes.

- Arsenate + Reduced thioredoxin => Arsenite + H2O + Oxidized thioredoxin in the cytosol. Arsenate reductase (thioredoxin) (EC 1.20.4.4), encoded by WP_085837477.1.
- (S)-3-Hydroxydodecanoyl-CoA <=> H2O + Trans Dodec 2 enoyl CoA in the cytosol. 3 hydroxyacyl CoA dehydratase  3 hydroxydodecanoyl CoA, encoded by WP_085835516.1.
- Glutaredoxin (oxidized) + 2 Reduced glutathione => Glutaredoxin (reduced) + Oxidized glutathione in the cytosol. Glutaredoxin reductase (EC 1.8.4.2), encoded by WP_085835328.1.
- 2 Reduced glutathione + S-Sulfo-L-cysteine <=> L-Cysteine + Oxidized glutathione + H+ + Sulfite in the cytosol. SCYSSL, no gene assigned.
- 0.000215957 10-Formyltetrahydrofolate + 0.497466 L-Alanine + 0.000215957 S-Adenosyl-L-methionine + 0.286451 L-Arginine + 0.233442 L-Asparagine + 0.233442 L-Aspartate + 52.4155 ATP + 0.00504062 Calcium + 0.00504062 Chloride + 0.000557809 CoA + 9.68419e-05 Co2+ + 0.129292 CTP + 0.000686609 Cu2+ + 0.0886878 L-Cysteine + 0.0253397 DATP + 0.0261638 DCTP + 0.0261638 DGTP + 0.0253397 DTTP + 0.000215957 FAD + 0.00650293 Fe2+ + 0.00756142 Fe3+ + 0.254849 L-Glutamine + 0.254849 L-Glutamate + 0.59329 Glycine + 0.208303 GTP + 47.0666 H2O + 0.0917461 L-Histidine + 0.281354 L-Isoleucine + 0.189029 Potassium + 0.436303 L-Leucine + 0.332324 L-Lysine + 0.148832 L-Methionine + 0.00840103 Magnesium + 0.000215957 5,10-Methylenetetrahydrofolate + 0.000669178 Mn2+ + 9.68419e-05 Menaquinol 8 + 0.00177318 NAD+ + 0.000432883 NADP+ + 0.179414 L-Phenylalanine + 0.214074 L-Proline + 0.000215957 Pyridoxal 5'-phosphate + 0.000215957 Riboflavin + 0.208977 L-Serine + 0.004201 Sulfate + 0.000215957 5,6,7,8-Tetrahydrofolate + 0.000215957 Thiamine diphosphate + 0.245675 L-Threonine + 0.0550478 L-Tryptophan + 0.133541 L-Tyrosine + 0.0968419 Undecaprenyl-diphospho-N-acetylmuramoyl-(N-acetylglucosamine)-L-ala-D-glu-meso-2,6-diaminopimeloyl-D-ala-D-ala + 0.139553 UTP + 0.409798 L-Valine + 0.000330231 Zinc => 52.2462 ADP + 52.2462 H+ + 52.242 Phosphate + 0.749462 Diphosphate in the cytosol. Biomass reaction, no gene assigned.
- Acetoacetyl-CoA + H+ + NADH <=> NAD+ + S 3 Hydroxybutyryl CoA in the cytosol. 3 hydroxyacyl CoA dehydrogenase  acetoacetyl CoA, encoded by WP_085835130.1.
- S 3 Hydroxybutyryl CoA <=> Crotonoyl-CoA + H2O in the cytosol. 3 hydroxyacyl CoA dehydratase  3 hydroxybutanoyl CoA, encoded by WP_085835516.1.
- 2-Hydroxyhepta-2-4-dienedioate <=> 2-Oxohept-3-ene-1,7-dioate in the cytosol. 2-hydroxyhepta-2,4-diene-1,7-dioate isomerase, no gene assigned.
- 4-Hydroxy-2-oxopentanoate => Acetaldehyde + Pyruvate in the cytosol. HOPNTAL3 (EC 4.1.3.39), no gene assigned.
- 5-Formamido-1-(5-phospho-D-ribosyl)imidazole-4-carboxamide => H2O + IMP in the cytosol. IMP cyclohydrolase (EC 3.5.4.10), encoded by WP_085838009.1.
- 3-Phospho-D-glyceroyl phosphate + ADP <=> 3-Phospho-D-glycerate + ATP in the cytosol. Phosphoglycerate kinase, encoded by WP_085836594.1.
- 3-Phospho-D-glycerate <=> D-Glycerate 2-phosphate in the cytosol. Phosphoglycerate mutase (EC 5.4.2.12), encoded by WP_085836632.1.
- H2O + Phosphonate => H2 + Phosphate in the periplasm. Phosphonate hydrogenase (periplasm), encoded by WP_085837196.1.
- D-Fructose => D-Glucose in the cytosol. Xylose isomerase (EC 5.3.1.5), encoded by WP_085837756.1.